# Arginine biosynthesis - Fulvivirga maritima
KEGG pathway fmm00220
Organism: Fulvivirga maritima (Prokaryotes > Bacteria > Bacteroidota > Fulvivirga)
The steps and any description are KEGG's general ones. This genome's genes are matched to them by orthology.
Class: Metabolism > Amino acid metabolism

Ornithine biosynthesis, glutamate => ornithine (module M00028, complete in this genome)
1) L-Glutamate => N-Acetyl-L-glutamate. Acetyl-CoA + L-Glutamate <=> CoA + N-Acetyl-L-glutamate (R00259, EC 2.3.1.1). Catalysed by glutamate N-acetyltransferase / amino-acid N-acetyltransferase: argJ (LVD15_13610).
2) N-Acetyl-L-glutamate => N-Acetyl-L-glutamate 5-phosphate. ATP + N-Acetyl-L-glutamate <=> ADP + N-Acetyl-L-glutamate 5-phosphate (R02649, EC 2.7.2.8). Catalysed by acetylglutamate kinase: argB (LVD15_13595), argB (LVD15_14535).
3) N-Acetyl-L-glutamate 5-phosphate => N-Acetyl-L-glutamate 5-semialdehyde. N-Acetyl-L-glutamate 5-semialdehyde + Orthophosphate + NADP+ <=> N-Acetyl-L-glutamate 5-phosphate + NADPH + H+ (R03443, EC 1.2.1.38). Catalysed by N-acetyl-gamma-glutamyl-phosphate reductase: argC (LVD15_13605), argC (LVD15_14555).
4) N-Acetyl-L-glutamate 5-semialdehyde => N-Acetylornithine. N-Acetylornithine + 2-Oxoglutarate <=> N-Acetyl-L-glutamate 5-semialdehyde + L-Glutamate (R02283, EC 2.6.1.11). Catalysed by acetylornithine/N-succinyldiaminopimelate aminotransferase: LVD15_13600, LVD15_14545, LVD15_24905.
5) N-Acetylornithine => L-Ornithine. N-Acetylornithine + H2O <=> Acetate + L-Ornithine (R00669, EC 3.5.1.16). Catalysed by acetylornithine deacetylase: LVD15_14530. Alternatively: N-Acetylornithine + L-Glutamate <=> L-Ornithine + N-Acetyl-L-glutamate (R02282, EC 2.3.1.35). Catalysed by glutamate N-acetyltransferase / amino-acid N-acetyltransferase: argJ.

Arginine biosynthesis, glutamate => acetylcitrulline => arginine (module M00845, partly present)
1) L-Glutamate => N-Acetyl-L-glutamate. Reaction R00259 (argJ), as in step 1 of module M00028.
2) N-Acetyl-L-glutamate => N-Acetyl-L-glutamate 5-phosphate. Reaction R02649 (argB), as in step 2 of module M00028.
3) N-Acetyl-L-glutamate 5-phosphate => N-Acetyl-L-glutamate 5-semialdehyde. Reaction R03443 (argC), as in step 3 of module M00028.
4) N-Acetyl-L-glutamate 5-semialdehyde => N-Acetylornithine. Reaction R02283 (LVD15_13600, LVD15_14545, LVD15_24905), as in step 4 of module M00028.
5) N-Acetylornithine + Carbamoyl phosphate => N-Acetyl-L-citrulline. Reaction R07245. No gene is listed for this step.
6) N-Acetyl-L-citrulline => L-Citrulline. N-Acetyl-L-citrulline + H2O <=> Acetate + L-Citrulline (R09107, EC 3.5.1.16). Catalysed by acetylornithine deacetylase: LVD15_14530.
7) L-Citrulline + L-Aspartate => N-(L-Arginino)succinate. ATP + L-Citrulline + L-Aspartate <=> AMP + Diphosphate + N-(L-Arginino)succinate (R01954, EC 6.3.4.5). Catalysed by argininosuccinate synthase: argG (LVD15_14560).
8) N-(L-Arginino)succinate => L-Arginine + Fumarate. N-(L-Arginino)succinate <=> Fumarate + L-Arginine (R01086, EC 4.3.2.1). Catalysed by argininosuccinate lyase: argH (LVD15_14525).

Ornithine-ammonia cycle (module M00978, partly present)
1) Ammonia => L-Glutamine. ATP + L-Glutamate + Ammonia <=> ADP + Orthophosphate + L-Glutamine (R00253, EC 6.3.1.2). Catalysed by glutamine synthetase: LVD15_00970, LVD15_12560.
2) L-Glutamine => Carbamoyl phosphate. 2 ATP + L-Glutamine + HCO3- + H2O <=> 2 ADP + Orthophosphate + L-Glutamate + Carbamoyl phosphate (R00575, EC 6.3.5.5). Catalysed by carbamoyl-phosphate synthase large subunit: carB (LVD15_05225); carbamoyl-phosphate synthase small subunit: carA (LVD15_10840).
3) Carbamoyl phosphate => L-Citrulline. Reaction R01398. No gene is listed for this step.
4) L-Citrulline => N-(L-Arginino)succinate. Reaction R01954 (argG), as in step 7 of module M00845.
5) N-(L-Arginino)succinate => L-Arginine. Reaction R01086 (argH), as in step 8 of module M00845.
6) L-Arginine => CO2 + Ammonia. Reaction R13308. No gene is listed for this step.

Further reactions
* L-Glutamate <=> Ammonia. L-Glutamate + NAD+ + H2O <=> 2-Oxoglutarate + Ammonia + NADH + H+ (R00243, EC 1.4.1.3). Catalysed by glutamate dehydrogenase (NAD(P)+): LVD15_05980.
* L-Glutamate <=> Ammonia. L-Glutamate + NADP+ + H2O <=> 2-Oxoglutarate + Ammonia + NADPH + H+ (R00248, EC 1.4.1.3, 1.4.1.4). Catalysed by glutamate dehydrogenase (NAD(P)+): LVD15_05980; glutamate dehydrogenase (NADP+): gdhA (LVD15_08370).
* L-Glutamine => Ammonia. L-Glutamine + H2O <=> L-Glutamate + Ammonia (R00256, EC 3.5.1.2, 6.3.5.5). Catalysed by glutaminase: LVD15_11440; carbamoyl-phosphate synthase large subunit: carB; carbamoyl-phosphate synthase small subunit: carA.
* 2-Oxoglutarate => L-Glutamate. L-Aspartate + 2-Oxoglutarate <=> Oxaloacetate + L-Glutamate (R00355, EC 2.6.1.1). Catalysed by aspartate aminotransferase: LVD15_10390.

Modules complete in this genome
* Ornithine biosynthesis, glutamate => ornithine (M00028)
